Organism: Gallus gallus

Ligands in cell-cell communication lists:
1. DSC1: listed by ConnectomeDB2025; inferred from the human pair; PMID 27298358
2. [this receptor]: listed by ConnectomeDB2025; inferred from the human pair; PMID 21098030

Receptor: DSG4